# Lipid metabolism > phytosterol metabolism > plant sterol pathway

Organism: Lotus japonicus
Source: MapMan bin assignment (MapMan store resource 543)

Lipid metabolism > phytosterol metabolism > plant sterol pathway > sterol C-24 methyltransferase (3):
- lotjagi1g1v0432300
- lotjagi3g1v0120400
- lotjagi3g1v0548800

Lipid metabolism > phytosterol metabolism > plant sterol pathway > obtusifoliol 14-alpha demethylase (1):
- lotjagi3g1v0064600

Lipid metabolism > phytosterol metabolism > plant sterol pathway > sterol delta14 reductase (1):
- lotjagi5g1v0090700

Lipid metabolism > phytosterol metabolism > plant sterol pathway > sterol delta8-delta7 isomerase (1):
lotjagi2g1v0211400

Lipid metabolism > phytosterol metabolism > plant sterol pathway > delta7-sterol C-5 desaturase (1):
lotjagi2g1v0075000

Lipid metabolism > phytosterol metabolism > plant sterol pathway > sterol delta7 reductase (1):
- lotjagi3g1v0342200

Lipid metabolism > phytosterol metabolism > plant sterol pathway > sterol delta24 reductase (2):
lotjagi3g1v0525900, lotjagi6g1v0266500

Lipid metabolism > phytosterol metabolism > plant sterol pathway > cyclopropylsterol isomerase (CPI) (1):
lotjagi1g1v0237300

Lipid metabolism > phytosterol metabolism > plant sterol pathway > sterol C-22 desaturase (1):
lotjagi6g1v0308400

Identifier: 5.5.1
Parent bin: Lipid metabolism > phytosterol metabolism
Child terms with annotated genes: Lipid metabolism > phytosterol metabolism > plant sterol pathway > sterol C-24 methyltransferase (3); Lipid metabolism > phytosterol metabolism > plant sterol pathway > obtusifoliol 14-alpha demethylase (1); Lipid metabolism > phytosterol metabolism > plant sterol pathway > sterol delta14 reductase (1); Lipid metabolism > phytosterol metabolism > plant sterol pathway > sterol delta8-delta7 isomerase (1); Lipid metabolism > phytosterol metabolism > plant sterol pathway > delta7-sterol C-5 desaturase (1); Lipid metabolism > phytosterol metabolism > plant sterol pathway > sterol delta7 reductase (1); Lipid metabolism > phytosterol metabolism > plant sterol pathway > sterol delta24 reductase (2); Lipid metabolism > phytosterol metabolism > plant sterol pathway > cyclopropylsterol isomerase (CPI) (1); Lipid metabolism > phytosterol metabolism > plant sterol pathway > sterol C-22 desaturase (1)
